Amino acid metabolism > biosynthesis > glutamate family > histidine > ribose-phosphate diphosphokinase
Lupinus albus, MapMan bin assignment (PLAZA 5.0)

Identifier: 4.1.1.2.1
Parent bin: Amino acid metabolism > biosynthesis > glutamate family > histidine

Genes assigned to this bin (3):
- Lalb_Chr16g0381991
- Lalb_Chr09g0326181
- Lalb_Chr17g0348261
